Glutamine biosynthesis in Luteibacter rhizovicinus DSM 16549 LJ96

Genome GCF_001887595.1 (Gammaproteobacteria); 6 of 6 orthologous groups present.

- GdhA, Glutamate dehydrogenase (COG0334; EC 1.4.1.2;EC 1.4.1.4): BJI69_RS01100 (WP_046966271.1, 367 aa)
  L-glutamate + NAD(+) + H2O = 2-oxoglutarate + NH4(+) + NADH + H(+); L-glutamate + NADP(+) + H2O = 2-oxoglutarate + NH4(+) + NADPH + H(+)
- GlnA, Glutamine synthetase (COG0174; EC 6.3.1.2): BJI69_RS06610 (WP_046965754.1, 470 aa)
  L-glutamate + NH4(+) + ATP = L-glutamine + ADP + phosphate + H(+)
- GltB1, Glutamate synthase domain 1 (COG0067; EC 1.4.1.13): BJI69_RS09595 (WP_046967942.1, 1483 aa)
  2 L-glutamate + NADP(+) = L-glutamine + 2-oxoglutarate + NADPH + H(+)
- GltB2, Glutamate synthase domain 2 (COG0069; EC 1.4.1.13): BJI69_RS09595 (WP_046967942.1, 1483 aa)
  2 L-glutamate + NADP(+) = L-glutamine + 2-oxoglutarate + NADPH + H(+)
- GltB3, Glutamate synthase domain 3 (COG0070; EC 1.4.1.13): BJI69_RS09595 (WP_046967942.1, 1483 aa)
  2 L-glutamate + NADP(+) = L-glutamine + 2-oxoglutarate + NADPH + H(+)
- GltD, NADPH-dependent glutamate synthase small chain (COG0493; EC 1.4.1.13): BJI69_RS09600 (WP_046967943.1, 478 aa), BJI69_RS12375 (WP_169749261.1, 672 aa)
  2 L-glutamate + NADP(+) = L-glutamine + 2-oxoglutarate + NADPH + H(+)
